Lipid metabolism > galactolipid and sulfolipid biosynthesis > galactolipid galactosyltransferase (SFR2)
Lotus japonicus, MapMan bin assignment (MapMan store resource 543)

Identifier: 5.3.4
Parent bin: Lipid metabolism > galactolipid and sulfolipid biosynthesis

Genes assigned to this bin (2):
- lotjagi5g1v0226700
- lotjagi4g1v0334100
